A KEGG organism pathway
Organism: Aeribacillus pallidus (Prokaryotes > Bacteria > Bacilli > Aeribacillus)
Derived from the reference map by orthology, which does not show that the pathway is active here.
Only part of this genome's gene assignments is listed here.

Genes
  AP3564_11545: DNA ligase D [K01971; EC 6.5.1.1]

The pathway described above: Non-homologous end-joining - Aeribacillus pallidus
KEGG pathway apak03450
Class: Genetic Information Processing > Replication and repair
